4 hydroxyphenylacetate catabolism in Acinetobacter tandoii DSM 14970 CIP 107469
Subsystem of EMBL GEMs Acinetobacter tandoii DSM 14970 CIP 107469, a genome-scale metabolic model of Acinetobacter tandoii DSM 14970 CIP 107469. It holds 3 reactions and 3 genes.
The model file names no subsystems; reactions are grouped by the subsystem or pathway that their identifiers have in BiGG, VMH, KEGG or MetaCyc, so a group may be only a fragment of its pathway.

reaction | equation | compartment | EC | gene rule | PMID
4 hydroxyphenylacetate 3 monooxygenase nadh | H+ + NADH + O2 + 4-Hydroxyphenylacetate -> H2O + NAD+ + 3-4-Dihydroxyphenylacetate | cytosol | 1.14.14.9 | F4W09_RS12555 [WP_016166446_1] or WP_035302188.1 | -
3 4 dihydroxyphenylacetate 2 3 dioxygenase | O2 + 3-4-Dihydroxyphenylacetate -> H+ + 2-Hydroxy-5-carboxymethylmuconate-Semialdehyde | cytosol | 1.13.11.15 | - | -
5 carboxy 2 oxohept 3 enedioate decarboxylation | H+ + 5-Carboxy-2-oxohept-3-enedioate -> CO2 + 2-Hydroxyhepta-2-4-dienedioate | cytosol | - | WP_016168568.1 | -